Organism: Enterococcus dispar ATCC 51266. Proteins placed by automatic annotation (unreviewed entries).

Sub-pathway: IMP from hypoxanthine
Step 1 of 1: hypoxanthine phosphoribosyltransferase (EC 2.4.2.8). Genes: OMK_01900 (S0KIU3)
  GMP + diphosphate = guanine + 5-phospho-alpha-D-ribose 1-diphosphate [RHEA:25424]
  IMP + diphosphate = hypoxanthine + 5-phospho-alpha-D-ribose 1-diphosphate [RHEA:17973]

Pathway: IMP biosynthesis via salvage pathway (purine metabolism) in Enterococcus dispar ATCC 51266.
